A KEGG organism pathway
Organism: Kutzneria albida (Prokaryotes > Bacteria > Actinomycetota > Kutzneria)
Genes are placed on KEGG's reference pathway by orthology. The organism may not use every step.

[Reaction sequence 1]
1) 3-Phospho-D-glycerate => 3-Phosphonooxypyruvate. 3-Phospho-D-glycerate + NAD+ <=> 3-Phosphonooxypyruvate + NADH + H+ (R01513, EC 1.1.1.95). Catalysed by D-3-phosphoglycerate dehydrogenase / 2-oxoglutarate reductase: KALB_7413, KALB_2003.
2) 3-Phosphonooxypyruvate => O-Phospho-L-serine. O-Phospho-L-serine + 2-Oxoglutarate <=> 3-Phosphonooxypyruvate + L-Glutamate (R04173, EC 2.6.1.52). Catalysed by phosphoserine aminotransferase: KALB_601.
3) O-Phospho-L-serine => L-Serine. O-Phospho-L-serine + H2O <=> L-Serine + Orthophosphate (R00582, EC 3.1.3.3). Catalysed by phosphoserine phosphatase: KALB_1231.

[Reaction sequence 2]
1) 5-Amino-6-(1-D-ribitylamino)uracil => 5-Amino-5-(4-hydroxybenzyl)-6-(D-ribitylimino)-5,6-dihydrouracil. 5-Amino-6-(1-D-ribitylamino)uracil + L-Tyrosine + S-Adenosyl-L-methionine <=> 5-Amino-5-(4-hydroxybenzyl)-6-(D-ribitylimino)-5,6-dihydrouracil + Iminoglycine + L-Methionine + 5'-Deoxyadenosine (R12161, EC 2.5.1.147). Catalysed by FO synthase: KALB_8047.
2) 5-Amino-5-(4-hydroxybenzyl)-6-(D-ribitylimino)-5,6-dihydrouracil => 7,8-Didemethyl-8-hydroxy-5-deazariboflavin. 5-Amino-5-(4-hydroxybenzyl)-6-(D-ribitylimino)-5,6-dihydrouracil + S-Adenosyl-L-methionine <=> 7,8-Didemethyl-8-hydroxy-5-deazariboflavin + Ammonia + L-Methionine + 5'-Deoxyadenosine (R12162, EC 4.3.1.32). Catalysed by FO synthase: KALB_8047.
3) New starting compound: (2S)-2-Phospholactate => (2S)-Lactyl-2-diphospho-5'-guanosine. (2S)-2-Phospholactate + GTP <=> (2S)-Lactyl-2-diphospho-5'-guanosine + Diphosphate (R09397, EC 2.7.7.68). Catalysed by 2-phospho-L-lactate/phosphoenolpyruvate guanylyltransferase: KALB_7396.
4) (2S)-Lactyl-2-diphospho-5'-guanosine + 7,8-Didemethyl-8-hydroxy-5-deazariboflavin => Coenzyme F420-0. 7,8-Didemethyl-8-hydroxy-5-deazariboflavin + (2S)-Lactyl-2-diphospho-5'-guanosine <=> Coenzyme F420-0 + GMP (R09398, EC 2.7.8.28). Catalysed by LPPG:FO 2-phospho-L-lactate transferase: KALB_7913.
5) Coenzyme F420-0 => Coenzyme F420-1. Coenzyme F420-0 + GTP + L-Glutamate <=> Coenzyme F420-1 + GDP + Orthophosphate (R09399, EC 6.3.2.31). Catalysed by dehydro coenzyme F420 reductase / coenzyme F420-0:L-glutamate ligase / coenzyme F420-1:gamma-L-glutamate ligase: KALB_7914.
6) Coenzyme F420-1 => Coenzyme F420. Coenzyme F420-1 + GTP + L-Glutamate <=> Coenzyme F420 + GDP + Orthophosphate (R09400, EC 6.3.2.34). Catalysed by dehydro coenzyme F420 reductase / coenzyme F420-0:L-glutamate ligase / coenzyme F420-1:gamma-L-glutamate ligase: KALB_7914.

[Reaction sequence 3 (genes listed for only part of it)]
1) Glycine => L-Serine. 5,10-Methylenetetrahydrofolate + Glycine + H2O <=> Tetrahydrofolate + L-Serine (R00945, EC 2.1.2.1). Catalysed by glycine hydroxymethyltransferase: KALB_2819, KALB_8116.
2) L-Serine => Hydroxypyruvate. L-Serine + Glyoxylate <=> Hydroxypyruvate + Glycine (R00588, EC 2.6.1.45). Catalysed by alanine-glyoxylate transaminase / serine-glyoxylate transaminase / serine-pyruvate transaminase: KALB_2700.
3) Hydroxypyruvate => D-Glycerate. Reaction R01388. No gene is listed for this step.
4) D-Glycerate => 2-Phospho-D-glycerate. Reaction R08572. No gene is listed for this step.
5) 2-Phospho-D-glycerate <=> Phosphoenolpyruvate. 2-Phospho-D-glycerate <=> Phosphoenolpyruvate + H2O (R00658, EC 4.2.1.11). Catalysed by enolase 1/2/3: KALB_804.
6) Phosphoenolpyruvate => Oxaloacetate. Reaction R00345. No gene is listed for this step.
7) Oxaloacetate => (S)-Malate. (S)-Malate + NAD+ <=> Oxaloacetate + NADH + H+ (R00342, EC 1.1.1.37). Catalysed by malate dehydrogenase: KALB_8067.
8) (S)-Malate => L-Malyl-CoA. Reaction R01256. No gene is listed for this step.
9) L-Malyl-CoA => Glyoxylate. L-Malyl-CoA <=> Acetyl-CoA + Glyoxylate (R00473, EC 4.1.3.24). Catalysed by malyl-CoA/(S)-citramalyl-CoA lyase: KALB_2473.
10) Glyoxylate => Glycine. Reaction R00588 (KALB_2700), as in step 2 of reaction sequence 3.

[Reaction sequence 4 (genes listed for only part of it)]
1) D-Ribulose 5-phosphate + Formaldehyde => D-arabino-Hex-3-ulose 6-phosphate. Reaction R05338. No gene is listed for this step.
2) D-arabino-Hex-3-ulose 6-phosphate => D-Fructose 6-phosphate. Reaction R05339. No gene is listed for this step.
3) D-Fructose 6-phosphate => D-Fructose 1,6-bisphosphate. ATP + D-Fructose 6-phosphate <=> ADP + D-Fructose 1,6-bisphosphate (R00756, EC 2.7.1.11). Catalysed by ATP-dependent phosphofructokinase / diphosphate-dependent phosphofructokinase: KALB_1994.
4) D-Fructose 1,6-bisphosphate <=> D-Glyceraldehyde 3-phosphate. D-Fructose 1,6-bisphosphate <=> Glycerone phosphate + D-Glyceraldehyde 3-phosphate (R01068, EC 4.1.2.13). Catalysed by fructose-bisphosphate aldolase, class II: KALB_8605, KALB_8618; fructose-bisphosphate aldolase, class I: KALB_4168.

[Further reactions]
* Acetate <=> Acetyl phosphate. ATP + Acetate <=> ADP + Acetyl phosphate (R00315, EC 2.7.2.1). Catalysed by acetate kinase: KALB_3567.
* Acetate <=> Acetyl-CoA. ATP + Acetate + CoA <=> AMP + Diphosphate + Acetyl-CoA (R00235, EC 6.2.1.1). Catalysed by acetyl-CoA synthetase: KALB_4169, KALB_1369, KALB_314.
* (2R)-O-Phospho-3-sulfolactate => (2R)-3-Sulfolactate. (2R)-O-Phospho-3-sulfolactate + H2O <=> (2R)-3-Sulfolactate + Orthophosphate (R05789, EC 3.1.3.71). Catalysed by 2-phosphosulfolactate phosphatase: KALB_1538.
* (2R)-3-Sulfolactate => 3-Sulfopyruvate. (2R)-3-Sulfolactate + NAD+ <=> 3-Sulfopyruvate + NADH + H+ (R07136, EC 1.1.1.37). Catalysed by malate dehydrogenase: KALB_8067.
* D-Fructose 1,6-bisphosphate => D-Fructose 6-phosphate. D-Fructose 1,6-bisphosphate + H2O <=> D-Fructose 6-phosphate + Orthophosphate (R00762, EC 3.1.3.11). Catalysed by fructose-1,6-bisphosphatase II: KALB_890.
* L-Serine => 5,10-Methylenetetrahydromethanopterin. L-Serine + 5,6,7,8-Tetrahydromethanopterin <=> 5,10-Methylenetetrahydromethanopterin + Glycine + H2O (R09099, EC 2.1.2.1). Catalysed by glycine hydroxymethyltransferase: KALB_2819, KALB_8116.
* 2-Phospho-D-glycerate <=> 3-Phospho-D-glycerate (R01518, EC 5.4.2.11). Catalysed by 2,3-bisphosphoglycerate-dependent phosphoglycerate mutase: KALB_8376; 2,3-bisphosphoglycerate-dependent phosphoglycerate mutase: KALB_2497.
* Phosphoenolpyruvate => Enolpyruvoyl-2-diphospho-5'-guanosine. Phosphoenolpyruvate + GTP <=> Enolpyruvoyl-2-diphospho-5'-guanosine + Diphosphate (R12646, EC 2.7.7.105). Catalysed by 2-phospho-L-lactate/phosphoenolpyruvate guanylyltransferase: KALB_7396.
* Enolpyruvoyl-2-diphospho-5'-guanosine + 7,8-Didemethyl-8-hydroxy-5-deazariboflavin => Dehydro coenzyme F420-0. Enolpyruvoyl-2-diphospho-5'-guanosine + 7,8-Didemethyl-8-hydroxy-5-deazariboflavin <=> GMP + Dehydro coenzyme F420-0 (R12648, EC 2.7.8.28). Catalysed by LPPG:FO 2-phospho-L-lactate transferase: KALB_7913.
* Dehydro coenzyme F420-0 => Coenzyme F420-0. Coenzyme F420-0 + FMN <=> Dehydro coenzyme F420-0 + Reduced FMN (R12720, EC 1.3.8.17). Catalysed by dehydro coenzyme F420 reductase / coenzyme F420-0:L-glutamate ligase / coenzyme F420-1:gamma-L-glutamate ligase: KALB_7914.
* Pyruvate => Phosphoenolpyruvate. ATP + Pyruvate + H2O <=> AMP + Phosphoenolpyruvate + Orthophosphate (R00199, EC 2.7.9.2). Catalysed by pyruvate, water dikinase: KALB_3639.
* S-(Hydroxymethyl)glutathione => S-Formylglutathione. S-(Hydroxymethyl)glutathione + NAD+ <=> S-Formylglutathione + NADH + H+ (R06983, EC 1.1.1.284). Catalysed by S-(hydroxymethyl)glutathione dehydrogenase / alcohol dehydrogenase: KALB_3416.

The pathway described above: Methane metabolism - Kutzneria albida
KEGG pathway kal00680
Class: Metabolism > Energy metabolism

[Modules complete in this genome]
* Serine biosynthesis, glycerate-3P => serine (M00020)
